# Biotin metabolism - Halosimplex pelagicum
KEGG pathway hpel00780
Organism: Halosimplex pelagicum (Prokaryotes > Archaea > Methanobacteriota > Halosimplex)
Projected from a reference pathway through KEGG orthologs, so not all of it need apply to this organism.
Class: Metabolism > Metabolism of cofactors and vitamins

Biotin biosynthesis, BioU pathway, pimeloyl-ACP/CoA => biotin (module M00950, complete in this genome)
(1) Pimeloyl-[acyl-carrier protein] => 8-Amino-7-oxononanoate. Pimeloyl-[acyl-carrier protein] + L-Alanine <=> 8-Amino-7-oxononanoate + Acyl-carrier protein + CO2 (R10124, EC 2.3.1.47). Catalysed by 8-amino-7-oxononanoate synthase: HZS54_18580.
(2) New starting compound: Pimeloyl-CoA => 8-Amino-7-oxononanoate. Pimeloyl-CoA + L-Alanine <=> 8-Amino-7-oxononanoate + CoA + CO2 (R03210, EC 2.3.1.47). Catalysed by 8-amino-7-oxononanoate synthase: HZS54_18580.
(3) 8-Amino-7-oxononanoate => 8-Amino-7-(carboxyamino)nonanoate. 8-Amino-7-oxononanoate + Protein lysine + CO2 <=> 8-Amino-7-(carboxyamino)nonanoate + [Protein]-(S)-2-amino-6-oxohexanoate (R12935, EC 2.6.1.121). Catalysed by 8-amino-7-oxononanoate carboxylating dehydrogenase: HZS54_18570.
(4) 8-Amino-7-(carboxyamino)nonanoate => Dethiobiotin. 8-Amino-7-(carboxyamino)nonanoate + ATP <=> Dethiobiotin + ADP + Orthophosphate (R12934, EC 6.3.3.3). Catalysed by dethiobiotin synthetase: bioD (HZS54_18585).
(5) Dethiobiotin => Biotin. Dethiobiotin + Sulfur donor + 2 S-Adenosyl-L-methionine + 2 e- + 2 H+ <=> Biotin + 2 L-Methionine + 2 5'-Deoxyadenosine (R01078, EC 2.8.1.6). Catalysed by biotin synthase: bioB (HZS54_18565).

Further reactions
3-Ketoglutaryl-[acp] methyl ester => 3-Hydroxyglutaryl-[acp] methyl ester. 3-Ketoglutaryl-[acp] methyl ester + NADPH + H+ <=> 3-Hydroxyglutaryl-[acp] methyl ester + NADP+ (R10116, EC 1.1.1.100). Catalysed by 3-oxoacyl-[acyl-carrier protein] reductase: HZS54_03235, fabG (HZS54_18655), HZS54_24875.
3-Ketopimeloyl-[acp] methyl ester => 3-Hydroxypimeloyl-[acp] methyl ester. 3-Ketopimeloyl-[acp] methyl ester + NADPH + H+ <=> 3-Hydroxypimeloyl-[acp] methyl ester + NADP+ (R10120, EC 1.1.1.100). Catalysed by 3-oxoacyl-[acyl-carrier protein] reductase: HZS54_03235, fabG, HZS54_24875.
7,8-Diaminononanoate => Dethiobiotin. ATP + 7,8-Diaminononanoate + CO2 <=> ADP + Orthophosphate + Dethiobiotin (R03182, EC 6.3.3.3). Catalysed by dethiobiotin synthetase: bioD.
Biotin => Biotinyl-5'-AMP. ATP + Biotin <=> Diphosphate + Biotinyl-5'-AMP (R01074, EC 6.3.4.15). Catalysed by BirA family transcriptional regulator, biotin operon repressor / biotin---[acetyl-CoA-carboxylase] ligase: HZS54_22195.
Biotinyl-5'-AMP => Holo-[carboxylase]. Biotinyl-5'-AMP + Apo-[carboxylase] <=> AMP + Holo-[carboxylase] (R05145, EC 6.3.4.15). Catalysed by BirA family transcriptional regulator, biotin operon repressor / biotin---[acetyl-CoA-carboxylase] ligase: HZS54_22195.

Modules complete in this genome
Biotin biosynthesis, BioU pathway, pimeloyl-ACP/CoA => biotin (M00950)
